L-methionine biosynthesis via salvage pathway in Rhizophagus clarus

Class: Amino-acid biosynthesis. Proteins placed by automatic annotation (unreviewed entries).

Sub-pathway: S-methyl-5-thio-alpha-D-ribose 1-phosphate from S-methyl-5'-thioadenosine (phosphorylase route)
Step 1 of 1: S-methyl-5'-thioadenosine phosphorylase (EC 2.4.2.28). Genes: RclHR1_00190027 (A0A2Z6R201)
  S-methyl-5'-thioadenosine + phosphate = 5-(methylsulfanyl)-alpha-D-ribose 1-phosphate + adenine [RHEA:11852]

Sub-pathway: L-methionine from S-methyl-5-thio-alpha-D-ribose 1-phosphate
Step 1 of 6: S-methyl-5-thioribose-1-phosphate isomerase (EC 5.3.1.23). Genes: MRI1 (RclHR1_17020001, A0A2Z6QY19)
  5-(methylsulfanyl)-alpha-D-ribose 1-phosphate = 5-(methylsulfanyl)-D-ribulose 1-phosphate [RHEA:19989]
Step 2 of 6: methylthioribulose 1-phosphate dehydratase (EC 4.2.1.109). Genes: MDE1 (RclHR1_05770008, A0A2Z6S622)
  5-(methylsulfanyl)-D-ribulose 1-phosphate = 5-methylsulfanyl-2,3-dioxopentyl phosphate + H2O [RHEA:15549]
Step 5 of 6: acireductone dioxygenase (Ni(2+)-requiring) (EC 1.13.11.53); acireductone dioxygenase (Fe(2+)-requiring) (EC 1.13.11.54). Genes: ADI1 (RclHR1_09230006, A0A2Z6SQ74)
  1,2-dihydroxy-5-(methylsulfanyl)pent-1-en-3-one + O2 = 3-(methylsulfanyl)propanoate + CO + formate + 2 H(+) [RHEA:14161]
  1,2-dihydroxy-5-(methylsulfanyl)pent-1-en-3-one + O2 = 4-methylsulfanyl-2-oxobutanoate + formate + 2 H(+) [RHEA:24504]
